Organism: Thermomonospora cellulosilytica. Proteins placed by automatic annotation (unreviewed entries).

Other members. Genes: prcB (HNR21_004466, A0A7W3N171), prcA (HNR21_004920, A0A7W3N1W4), prcB (HNR21_004921, A0A7W3N1Y0), pup (HNR21_004923, A0A7W3N1Z1), pafA (HNR21_004919, A0A7W3N226)

Pathway: proteasomal Pup-dependent pathway (protein degradation) in Thermomonospora cellulosilytica.
